Tetrahydrofolate biosynthesis in Pseudoduganella guangdongensis

Class: Cofactor biosynthesis. Proteins placed by automatic annotation (unreviewed entries).

Sub-pathway: 7,8-dihydrofolate from 2-amino-4-hydroxy-6-hydroxymethyl-7,8-dihydropteridine diphosphate and 4-aminobenzoate
Step 1 of 2: dihydropteroate synthase (EC 2.5.1.15). Genes: folP (GTP41_08985, A0A6N9HFS3)
  (7,8-dihydropterin-6-yl)methyl diphosphate + 4-aminobenzoate = 7,8-dihydropteroate + diphosphate [RHEA:19949]
Step 2 of 2: tetrahydrofolate synthase (EC 6.3.2.17); dihydrofolate synthase (EC 6.3.2.12). Genes: folC (GTP41_26250, A0A6N9HQ61)
  (6S)-5,6,7,8-tetrahydrofolyl-(gamma-L-Glu)(n) + L-glutamate + ATP = (6S)-5,6,7,8-tetrahydrofolyl-(gamma-L-Glu)(n+1) + ADP + phosphate + H(+) [RHEA:10580]
  7,8-dihydropteroate + L-glutamate + ATP = 7,8-dihydrofolate + ADP + phosphate + H(+) [RHEA:23584]
  (6R)-5,10-methylenetetrahydrofolyl-(gamma-L-Glu)(n) + L-glutamate + ATP = (6R)-5,10-methylenetetrahydrofolyl-(gamma-L-Glu)(n+1) + ADP + phosphate + H(+) [RHEA:51912]
  10-formyltetrahydrofolyl-(gamma-L-Glu)(n) + L-glutamate + ATP = 10-formyltetrahydrofolyl-(gamma-L-Glu)(n+1) + ADP + phosphate + H(+) [RHEA:51904]

Sub-pathway: 5,6,7,8-tetrahydrofolate from 7,8-dihydrofolate
Step 1 of 1: dihydrofolate reductase (EC 1.5.1.3). Genes: GTP41_16840 (A0A6N9HJF9)
  (6S)-5,6,7,8-tetrahydrofolate + NADP(+) = 7,8-dihydrofolate + NADPH + H(+) [RHEA:15009]

Not placed at a step:
Other members. Genes: folK (GTP41_01210, A0A6N9HB77)
